Organism: Glycine max
Source: MapMan bin assignment (PLAZA 5.0)

Exon Junction complex (22):
- LOC100305742 (protein mago nashi-like)
- LOC100499908 (protein mago nashi homolog)
- LOC100527187 (uncharacterized LOC100527187)
- LOC100778595 (RNA-binding protein Y14)
- LOC100779103 (protein MLN51 homolog)
- LOC100783566 (serine/arginine-rich splicing factor SR45)
- LOC100786288 (apoptotic chromatin condensation inducer in the nucleus)
- LOC100790051 (serine/arginine repetitive matrix protein 1)
- LOC100791525 (partner of Y14 and mago)
- LOC100792594 (protein MLN51 homolog)
- LOC100795032 (eukaryotic initiation factor 4A-3)
- LOC100796971 (protein MLN51 homolog)
- LOC100800020 (eukaryotic initiation factor 4A-3)
- LOC100801229 (pinin)
- LOC100801958 (pinin)
- LOC100804778 (serine/arginine-rich splicing factor SR45)
- LOC100810238 (serine/arginine repetitive matrix protein 1)
- LOC100813864 (protein mago nashi homolog 2)
- LOC100816245 (apoptotic chromatin condensation inducer in the nucleus)
- LOC100816837 (protein MLN51 homolog)
- LOC100820219 (partner of Y14 and mago)
- LOC102664750 (uncharacterized LOC102664750)

NMD Nonsense-Mediated Decay (23):
- Glyma.09G166000
- LOC100775731 (eukaryotic peptide chain release factor subunit 1-3)
- LOC100779982 (protein SMG7)
- LOC100784412 (elongation factor 1-alpha)
- LOC100786092 (regulator of nonsense transcripts UPF2)
- LOC100786788 (eukaryotic peptide chain release factor subunit 1-3)
- LOC100787602 (protein SMG7)
- LOC100788114 (uncharacterized LOC100788114)
- LOC100793317 (protein SMG9)
- LOC100793653 (elongation factor 1-alpha)
- LOC100793750 (regulator of nonsense transcripts 1 homolog)
- LOC100795370 (uncharacterized LOC100795370)
- LOC100795376 (regulator of nonsense transcripts UPF3)
- LOC100795594 (regulator of nonsense transcripts 1 homolog)
- LOC100795746 (regulator of nonsense transcripts UPF2)
- LOC100798866 (regulator of nonsense transcripts UPF3)
- LOC100799816 (regulator of nonsense transcripts UPF3)
- LOC100801152 (regulator of nonsense transcripts UPF3)
- LOC100804837 (protein SMG7)
- LOC100808763 (serine/threonine-protein kinase SMG1)
- LOC100810369 (protein SMG9)
- LOC100813343 (eukaryotic peptide chain release factor subunit 1-3)
- LOC106796341 (eukaryotic peptide chain release factor subunit 1-3)

NGD No-Go Decay (12):
LOC100782875, LOC100803745, LOC100807437, LOC100800939, LOC100527709, LOC100782476, LOC100808912, LOC100775576, LOC100803618, LOC100793935, LOC100798594, LOC100801724

MapMan bin: Protein biosynthesis > mRNA quality control
Identifier: 17.3
Parent bin: Protein biosynthesis
Child terms with annotated genes: Protein biosynthesis > mRNA quality control > Exon Junction complex (EJC) (22); Protein biosynthesis > mRNA quality control > NMD Nonsense-Mediated Decay (23); Protein biosynthesis > mRNA quality control > NGD No-Go Decay (12)
